Organism: Dielma fastidiosa. Proteins placed by automatic annotation (unreviewed entries).

Member: phosphate propanoyltransferase (EC 2.3.1.222). Genes: DES51_105111 (A0A318KPE4)
  propanoyl-CoA + phosphate = propanoyl phosphate + CoA [RHEA:28046]

Pathway: 1,2-propanediol degradation (polyol metabolism) in Dielma fastidiosa.
